Lipoprotein biosynthesis (N-acyl transfer) in Flavihumibacter petaseus NBRC 106054

Class: Protein modification. Proteins placed by automatic annotation (unreviewed entries).

Member: apolipoprotein N-acyltransferase (EC 2.3.1.269). Genes: lnt (FPE01S_06_00800, A0A0E9N6Y6)
  N-terminal S-1,2-diacyl-sn-glyceryl-L-cysteinyl-[lipoprotein] + a glycerophospholipid = N-acyl-S-1,2-diacyl-sn-glyceryl-L-cysteinyl-[lipoprotein] + a 2-acyl-sn-glycero-3-phospholipid + H(+) [RHEA:48228]
